Ergosterol biosynthesis in Ustilago trichophora

Class: Steroid metabolism. Proteins placed by automatic annotation (unreviewed entries).

Other members. Genes: UTRI_02146_B (A0A5C3DWV3), UTRI_02146 (A0A5C3E1L8)
